Clusters of the STRING functional association network
Organism: Schizosaccharomyces japonicus yFS275
Each line gives the genes, then the name.

SJAG_02527, SJAG_03734, SJAG_03591, SJAG_04372, SJAG_05372 -> Response to X-ray, and DNA ligation
SJAG_03751, SJAG_04083, SJAG_05331, SJAG_04766, SJAG_04950 -> RNA polymerase I upstream activating factor complex, and Recombinase activator activity
SJAG_00676, SJAG_00752, SJAG_00774, SJAG_00913, SJAG_00914, SJAG_00925, SJAG_00942, SJAG_00170, SJAG_01666, SJAG_01789, SJAG_01204, SJAG_02198, SJAG_02268, SJAG_02314, SJAG_02439, SJAG_03366, SJAG_03377, SJAG_04110, SJAG_04272, SJAG_04420, SJAG_04547, SJAG_04561 -> Mixed, incl. DNA replication-dependent chromatin assembly, and HIR complex
SJAG_00676, SJAG_00752, SJAG_00774, SJAG_00913, SJAG_00914, SJAG_00925, SJAG_01666, SJAG_02198, SJAG_02268, SJAG_02439, SJAG_03366, SJAG_03377, SJAG_04110, SJAG_04272, SJAG_04420, SJAG_04547, SJAG_04561 -> Mixed, incl. DNA replication-dependent chromatin assembly, and HIR complex
SJAG_00676, SJAG_00913, SJAG_00914, SJAG_00925, SJAG_02198, SJAG_02439, SJAG_03366, SJAG_04272, SJAG_04547, SJAG_04561 -> DNA replication-dependent chromatin assembly, and HIR complex
SJAG_00913, SJAG_00914, SJAG_00925, SJAG_03366, SJAG_04561 -> HIR complex
SJAG_00774, SJAG_02268, SJAG_03377, SJAG_04110, SJAG_04420 -> Palmitoyl hydrolase activity, and Glycerophospholipid catabolism
SJAG_00942, SJAG_00170, SJAG_01789, SJAG_01204, SJAG_02314 -> NAP-like superfamily, and H3 histone acetyltransferase activity
SJAG_00232, SJAG_00233, SJAG_00244, SJAG_00622, SJAG_01000, SJAG_01033, SJAG_01059, SJAG_01080, SJAG_00160, SJAG_01148, SJAG_02544, SJAG_02321, SJAG_03409, SJAG_03442, SJAG_03519, SJAG_03644, SJAG_05325, SJAG_04136, SJAG_04199, SJAG_04241, SJAG_04731, SJAG_04929, SJAG_04990 -> Mixed, incl. SPX domain, and Inositol phosphate biosynthetic process
SJAG_00232, SJAG_00233, SJAG_00622, SJAG_01000, SJAG_01033, SJAG_01059, SJAG_01080, SJAG_00160, SJAG_03442, SJAG_03519, SJAG_03644, SJAG_05325, SJAG_04199, SJAG_04241, SJAG_04990 -> SPX domain, and Glycerophosphodiester transmembrane transport
SJAG_00622, SJAG_01000, SJAG_01080, SJAG_03442, SJAG_04199 -> VTC domain, and Glycerophosphodiester phosphodiesterase domain
SJAG_01033, SJAG_01059, SJAG_03519, SJAG_03644, SJAG_05325 -> Glycerophosphodiester transmembrane transport, and Inorganic phosphate transmembrane transporter activity
SJAG_00244, SJAG_01148, SJAG_02321, SJAG_03409, SJAG_04136, SJAG_04731 -> Inositol phosphate biosynthetic process, and Ammonia transport
SJAG_00756, SJAG_02594, SJAG_02621, SJAG_02725, SJAG_02119, SJAG_02370, SJAG_02409, SJAG_03042, SJAG_03193, SJAG_03356, SJAG_03680, SJAG_03689, SJAG_03916, SJAG_04061, SJAG_04253, SJAG_04369, SJAG_04574 -> Pericentric heterochromatin assembly, and RNAi effector complex
SJAG_00756, SJAG_02621, SJAG_02725, SJAG_02119, SJAG_02409, SJAG_03042, SJAG_03193, SJAG_03356, SJAG_03680, SJAG_03689, SJAG_03916, SJAG_04574 -> Pericentric heterochromatin assembly
SJAG_02621, SJAG_03042, SJAG_03356, SJAG_03689, SJAG_03916 -> Regulation of G0 to G1 transition, and RNAi effector complex
SJAG_00981, SJAG_01861, SJAG_02048, SJAG_02857, SJAG_05343 -> Polysaccharide binding, and Fungal specific transcription factor domain
SJAG_00756, SJAG_02119, SJAG_02409, SJAG_03680, SJAG_04574 -> Cul4B-RING E3 ubiquitin ligase complex
SJAG_00032, SJAG_00546, SJAG_00567, SJAG_00573, SJAG_00644, SJAG_00742, SJAG_00745, SJAG_00764, SJAG_00803, SJAG_00805, SJAG_01388, SJAG_01528, SJAG_01686, SJAG_01898, SJAG_01342, SJAG_01345, SJAG_01360, SJAG_02663, SJAG_02728, SJAG_02774, SJAG_02789, SJAG_02419, SJAG_02492, SJAG_03278, SJAG_03404, SJAG_03446, SJAG_03634, SJAG_03643, SJAG_03686, SJAG_03970, SJAG_04051, SJAG_04215, SJAG_04221, SJAG_04466, SJAG_04600, SJAG_04651, SJAG_04822 -> Mixed, incl. Protein deubiquitination, and Ubiquitin-dependent endocytosis
SJAG_00032, SJAG_00745, SJAG_00803, SJAG_01388, SJAG_01686, SJAG_01345, SJAG_01360, SJAG_02728, SJAG_02789, SJAG_02492, SJAG_03404, SJAG_03446, SJAG_03643, SJAG_03970, SJAG_04051, SJAG_04221, SJAG_04466, SJAG_04600, SJAG_04822 -> Mixed, incl. Ubiquitin-dependent endocytosis, and E3 ubiquitin-protein ligase, SMURF1 type
SJAG_00032, SJAG_00803, SJAG_01686, SJAG_01345, SJAG_01360, SJAG_02789, SJAG_03404, SJAG_03643, SJAG_03970, SJAG_04051, SJAG_04466, SJAG_04600 -> Ubiquitin-dependent endocytosis, and E3 ubiquitin-protein ligase, SMURF1 type
SJAG_01686, SJAG_01345, SJAG_01360, SJAG_03970, SJAG_04600 -> E3 ubiquitin-protein ligase, SMURF1 type, and Peptide receptor activity
SJAG_00803, SJAG_03404, SJAG_03643, SJAG_04051, SJAG_04466 -> Ubiquitin-dependent endocytosis
SJAG_02728, SJAG_02492, SJAG_03446, SJAG_04221, SJAG_04822 -> PXA domain, and PX-associated
SJAG_00546, SJAG_00573, SJAG_00644, SJAG_00742, SJAG_00764, SJAG_00805, SJAG_01528, SJAG_01898, SJAG_01342, SJAG_02663, SJAG_02774, SJAG_02419, SJAG_03278, SJAG_03686, SJAG_04215, SJAG_04651 -> Ubiquitin specific protease, conserved site, and OTU domain
SJAG_00546, SJAG_00573, SJAG_00644, SJAG_00742, SJAG_00805, SJAG_01528, SJAG_01898, SJAG_02774, SJAG_03686, SJAG_04215 -> Ubiquitin specific protease, conserved site, and OTU domain
SJAG_00573, SJAG_00644, SJAG_01528, SJAG_03686, SJAG_04215 -> Protein K63-linked deubiquitination, and DUSP-like superfamily
SJAG_00004, SJAG_00296, SJAG_00132, SJAG_00144, SJAG_01855, SJAG_02858, SJAG_02249, SJAG_03631, SJAG_03777, SJAG_03793, SJAG_03879, SJAG_04155, SJAG_04638, SJAG_04781, SJAG_04901 -> Mixed, incl. Response to calcium ion, and EF-hand, calcium binding motif
SJAG_00296, SJAG_01855, SJAG_02249, SJAG_03631, SJAG_03793, SJAG_04155, SJAG_04781, SJAG_04901 -> EF-hand, calcium binding motif, and Calmodulin-dependent protein kinase activity
SJAG_00034, SJAG_00220, SJAG_00468, SJAG_00726, SJAG_00748, SJAG_00749, SJAG_00765, SJAG_00921, SJAG_00940, SJAG_05216, SJAG_01087, SJAG_00155, SJAG_01411, SJAG_01551, SJAG_01568, SJAG_01580, SJAG_01608, SJAG_01632, SJAG_01676, SJAG_01128, SJAG_01194, SJAG_01287, SJAG_01364, SJAG_02611, SJAG_02749, SJAG_02802, SJAG_02861, SJAG_02280, SJAG_02283, SJAG_02531, SJAG_03127, SJAG_03159, SJAG_03262, SJAG_03364, SJAG_03383, SJAG_03422, SJAG_03666, SJAG_03919, SJAG_03922, SJAG_04160, SJAG_04176, SJAG_04304, SJAG_04324, SJAG_04414, SJAG_04534, SJAG_04626, SJAG_04847, SJAG_05000, SJAG_06612 -> Cytosolic large ribosomal subunit
SJAG_00220, SJAG_00468, SJAG_00726, SJAG_00748, SJAG_00749, SJAG_00765, SJAG_00921, SJAG_00940, SJAG_01087, SJAG_00155, SJAG_01568, SJAG_01580, SJAG_01608, SJAG_01632, SJAG_01676, SJAG_01128, SJAG_01194, SJAG_01287, SJAG_01364, SJAG_02611, SJAG_02749, SJAG_02802, SJAG_02861, SJAG_02280, SJAG_02531, SJAG_03127, SJAG_03159, SJAG_03262, SJAG_03364, SJAG_03383, SJAG_03422, SJAG_03666, SJAG_03919, SJAG_03922, SJAG_04160, SJAG_04176, SJAG_04304, SJAG_04324, SJAG_04414, SJAG_04534, SJAG_04626, SJAG_04847, SJAG_05000, SJAG_06612 -> Cytosolic large ribosomal subunit, and Cytosolic small ribosomal subunit
SJAG_00220, SJAG_00468, SJAG_00726, SJAG_00748, SJAG_00749, SJAG_00765, SJAG_00921, SJAG_00940, SJAG_01087, SJAG_00155, SJAG_01568, SJAG_01580, SJAG_01608, SJAG_01632, SJAG_01676, SJAG_01128, SJAG_01287, SJAG_01364, SJAG_02749, SJAG_02802, SJAG_02861, SJAG_02531, SJAG_03127, SJAG_03159, SJAG_03262, SJAG_03364, SJAG_03383, SJAG_03666, SJAG_03919, SJAG_03922, SJAG_04176, SJAG_04304, SJAG_04324, SJAG_04414, SJAG_04534, SJAG_04626, SJAG_04847, SJAG_05000, SJAG_06612 -> Cytosolic large ribosomal subunit, and Cytosolic small ribosomal subunit
SJAG_00220, SJAG_00468, SJAG_00726, SJAG_00748, SJAG_00749, SJAG_00765, SJAG_00921, SJAG_00940, SJAG_01087, SJAG_01568, SJAG_01580, SJAG_01608, SJAG_01632, SJAG_01676, SJAG_01287, SJAG_01364, SJAG_02749, SJAG_02802, SJAG_02861, SJAG_03127, SJAG_03262, SJAG_03364, SJAG_03383, SJAG_03666, SJAG_03919, SJAG_03922, SJAG_04176, SJAG_04304, SJAG_04324, SJAG_04414, SJAG_04626, SJAG_04847, SJAG_05000, SJAG_06612 -> Cytosolic large ribosomal subunit, and Cytosolic small ribosomal subunit
SJAG_00220, SJAG_00468, SJAG_00726, SJAG_00749, SJAG_00765, SJAG_00921, SJAG_00940, SJAG_01087, SJAG_01580, SJAG_01608, SJAG_01632, SJAG_01676, SJAG_01287, SJAG_01364, SJAG_02749, SJAG_02861, SJAG_03127, SJAG_03262, SJAG_03364, SJAG_03383, SJAG_03666, SJAG_03919, SJAG_04176, SJAG_04304, SJAG_04324, SJAG_04626, SJAG_04847, SJAG_05000, SJAG_06612 -> Cytosolic large ribosomal subunit, and Cytosolic small ribosomal subunit
SJAG_00220, SJAG_00468, SJAG_00726, SJAG_00749, SJAG_00921, SJAG_00940, SJAG_01087, SJAG_01608, SJAG_01632, SJAG_01287, SJAG_02749, SJAG_02861, SJAG_03127, SJAG_03262, SJAG_03364, SJAG_03383, SJAG_03666, SJAG_03919, SJAG_04176, SJAG_04324, SJAG_04626, SJAG_04847, SJAG_05000, SJAG_06612 -> Cytosolic large ribosomal subunit, and Cytosolic small ribosomal subunit
SJAG_00220, SJAG_00468, SJAG_00921, SJAG_01087, SJAG_01632, SJAG_01287, SJAG_02749, SJAG_02861, SJAG_03262, SJAG_03919, SJAG_04176, SJAG_04324 -> Mixed, incl. KOW, and Ribosomal protein L23/L15e core domain superfamily
SJAG_00468, SJAG_02749, SJAG_02861, SJAG_03262, SJAG_04324 -> Mixed, incl. Ribosomal protein S13, and KOW
SJAG_00220, SJAG_00921, SJAG_01087, SJAG_03919, SJAG_04176 -> Mixed, incl. Ribosomal protein L14P, and Ribosomal protein L10e/L16
SJAG_00726, SJAG_00749, SJAG_00940, SJAG_01608, SJAG_03127, SJAG_03364, SJAG_03383, SJAG_03666, SJAG_04626, SJAG_04847, SJAG_06612 -> Cytosolic large ribosomal subunit
SJAG_00384, SJAG_00629, SJAG_00166, SJAG_01565, SJAG_01588, SJAG_02081, SJAG_01202, SJAG_02546, SJAG_02755, SJAG_02840, SJAG_02890, SJAG_02243, SJAG_03122, SJAG_03326, SJAG_03425, SJAG_04066 -> Cytosolic large ribosomal subunit
